# Lysine biosynthesis - Anaerococcus obesiensis
KEGG pathway aob00300
Organism: Anaerococcus obesiensis (Prokaryotes > Bacteria > other Bacillota > Anaerococcus)
The steps and any description are KEGG's general ones. This genome's genes are matched to them by orthology.
Class: Metabolism > Amino acid metabolism

## Reactions
* meso-2,6-Diaminoheptanedioate => L-Lysine. meso-2,6-Diaminoheptanedioate <=> L-Lysine + CO2 (R00451, EC 4.1.1.20). Catalysed by diaminopimelate decarboxylase: I6H46_01750.
* meso-2,6-Diaminoheptanedioate => UDP-N-acetylmuramoyl-L-alanyl-gamma-D-glutamyl-meso-2,6-diaminopimelate. ATP + UDP-N-acetylmuramoyl-L-alanyl-D-glutamate + meso-2,6-Diaminoheptanedioate <=> ADP + Orthophosphate + UDP-N-acetylmuramoyl-L-alanyl-gamma-D-glutamyl-meso-2,6-diaminopimelate (R02788, EC 6.3.2.13). Catalysed by UDP-N-acetylmuramoyl-L-alanyl-D-glutamate--2,6-diaminopimelate ligase: I6H46_01960.
* UDP-N-acetylmuramoyl-L-alanyl-gamma-D-glutamyl-meso-2,6-diaminopimelate => UDP-N-acetylmuramoyl-L-alanyl-D-glutamyl-6-carboxy-L-lysyl-D-alanyl-D-alanine. ATP + UDP-N-acetylmuramoyl-L-alanyl-gamma-D-glutamyl-meso-2,6-diaminopimelate + D-Alanyl-D-alanine <=> ADP + Orthophosphate + UDP-N-acetylmuramoyl-L-alanyl-D-glutamyl-6-carboxy-L-lysyl-D-alanyl-D-alanine (R04617, EC 6.3.2.10). Catalysed by UDP-N-acetylmuramoyl-tripeptide--D-alanyl-D-alanine ligase: I6H46_01160.
